Lipid IV(A) biosynthesis in Thioalkalivibrio denitrificans

Class: Glycolipid biosynthesis. Proteins placed by automatic annotation (unreviewed entries).

Sub-pathway: lipid IV(A) from (3R)-3-hydroxytetradecanoyl-[acyl-carrier-protein] and UDP-N-acetyl-alpha-D-glucosamine
Step 1 of 6: acyl-[acyl-carrier-protein]--UDP-N-acetylglucosamine O-acyltransferase (EC 2.3.1.129). Genes: lpxA (B1C78_04095, A0A1V3NPZ2)
  a (3R)-hydroxyacyl-[ACP] + UDP-N-acetyl-alpha-D-glucosamine = a UDP-3-O-[(3R)-3-hydroxyacyl]-N-acetyl-alpha-D-glucosamine + holo-[ACP] [RHEA:67812]
Step 2 of 6: UDP-3-O-acyl-N-acetylglucosamine deacetylase (EC 3.5.1.108). Genes: lpxC (B1C78_04625, A0A1V3NN35)
  a UDP-3-O-[(3R)-3-hydroxyacyl]-N-acetyl-alpha-D-glucosamine + H2O = a UDP-3-O-[(3R)-3-hydroxyacyl]-alpha-D-glucosamine + acetate [RHEA:67816]
Step 4 of 6: UDP-2,3-diacylglucosamine diphosphatase (EC 3.6.1.54). Genes: lpxH (B1C78_06845, A0A1V3NJY5)
  UDP-2-N,3-O-bis[(3R)-3-hydroxytetradecanoyl]-alpha-D-glucosamine + H2O = 2-N,3-O-bis[(3R)-3-hydroxytetradecanoyl]-alpha-D-glucosaminyl 1-phosphate + UMP + 2 H(+) [RHEA:25213]
Step 6 of 6: tetraacyldisaccharide 4'-kinase (EC 2.7.1.130). Genes: lpxK (B1C78_08485, A0A1V3NHN6)
  a lipid A disaccharide + ATP = a lipid IVA + ADP + H(+) [RHEA:67840]
